Efferocytosis - Qipengyuania flava
KEGG pathway efv04148
Organism: Qipengyuania flava (Prokaryotes > Bacteria > Alphaproteobacteria > Qipengyuania)
Projected from a reference pathway through KEGG orthologs, so not all of it need apply to this organism.
Class: Cellular Processes > Transport and catabolism

[Genes]
CHH26_05975: type III PLP-dependent enzyme [K01581; EC 4.1.1.17]
petA (CHH26_01555): ubiquinol-cytochrome c reductase iron-sulfur subunit [K00411; EC 7.1.1.8]
